# RNA processing > pre-mRNA splicing > U2-type-intron-specific major spliceosome > U2 small nuclear ribonucleoprotein particle (snRNP) > pre-mRNA splicing factor (SPF31)

Organism: Allium sativum
Source: MapMan bin assignment (PLAZA 5.0)

Genes assigned to this bin (2):
- Asa3G00911
- Asa8G00081

Identifier: 16.2.1.2.7
Parent bin: RNA processing > pre-mRNA splicing > U2-type-intron-specific major spliceosome > U2 small nuclear ribonucleoprotein particle (snRNP)
